MapMan bin: Lipid metabolism > fatty acid biosynthesis > citrate shuttle > MPC pyruvate carrier complex
Species: Durio zibethinus
Database: MapMan bin assignment (PLAZA 5.0)
Identifier: 5.1.1.5
Parent bin: Lipid metabolism > fatty acid biosynthesis > citrate shuttle
Child terms with annotated genes: Lipid metabolism > fatty acid biosynthesis > citrate shuttle > MPC pyruvate carrier complex > component MPC1 (4); Lipid metabolism > fatty acid biosynthesis > citrate shuttle > MPC pyruvate carrier complex > component MPC2 (3)

Lipid metabolism > fatty acid biosynthesis > citrate shuttle > MPC pyruvate carrier complex > component MPC1 (4):
Duzib041G0358, Duzib068G0787, Duzib084G0793, Duzib205G0561

Lipid metabolism > fatty acid biosynthesis > citrate shuttle > MPC pyruvate carrier complex > component MPC2 (3):
- Duzib160G0564
- Duzib211G0137
- Duzib235G1289
